# encephalopathy due to defective mitochondrial and peroxisomal fission 2

Organism: Mus musculus
Source: Rat Genome Database disease ontology annotations
Evidence codes: ISO sequence orthology

A syndrome characterized by delayed psychomotor development, severe hypotonia with inability to walk, microcephaly, and abnormal signals in the basal ganglia that has material basis in homozygous or compound heterozygous mutation in the MFF gene on chromosome 2q36.

Genes annotated directly (1):
- Mff (mitochondrial fission factor): ISO from OMIM; ISO from ClinVar PMID:25741868

Identifier: DOID:0060994
Synonyms: EMPF2; Leigh-like basal ganglia disease-optic atrophy-peripheral neuropathy syndrome; MFF-RELATED CONDITION; MFF-related encephalopathy due to mitochondrial and peroxisomal fission defect
Parent terms: is a autosomal recessive disease; is a Encephalopathy due to Defective Mitochondrial and Peroxisomal Fission
